# Photosynthesis > photophosphorylation > photosystem II > repair and reassembly cycle > assembly factor (HHL1)

Organism: Coffea canephora
Source: MapMan bin assignment (PLAZA 5.0)

Genes assigned to this bin (1):
- Cc11_g16390

Identifier: 1.1.1.4.6
Parent bin: Photosynthesis > photophosphorylation > photosystem II > repair and reassembly cycle
